Retinol metabolism in Bos indicus

Class: Cofactor metabolism. Proteins placed by automatic annotation (unreviewed entries).

Member: hydroperoxy icosatetraenoate dehydratase (EC 4.2.1.152). Genes: CYP1A2 (A0A6P5DMB0)
  all-trans-retinol + reduced [NADPH--hemoprotein reductase] + O2 = all-trans-retinal + oxidized [NADPH--hemoprotein reductase] + 2 H2O + H(+) [RHEA:42092]
  estrone + reduced [NADPH--hemoprotein reductase] + O2 = 2-hydroxyestrone + oxidized [NADPH--hemoprotein reductase] + H2O + H(+) [RHEA:47208]
  17beta-estradiol + reduced [NADPH--hemoprotein reductase] + O2 = 2-hydroxy-17beta-estradiol + oxidized [NADPH--hemoprotein reductase] + H2O + H(+) [RHEA:47212]
  estrone + reduced [NADPH--hemoprotein reductase] + O2 = 4-hydroxyestrone + oxidized [NADPH--hemoprotein reductase] + H2O + H(+) [RHEA:47292]
  (5Z,8Z,11Z,14Z)-eicosatetraenoate + reduced [NADPH--hemoprotein reductase] + O2 = (14R,15S)-epoxy-(5Z,8Z,11Z)-eicosatrienoate + oxidized [NADPH--hemoprotein reductase] + H2O + H(+) [RHEA:49860]
  (4Z,7Z,10Z,13Z,16Z,19Z)-docosahexaenoate + reduced [NADPH--hemoprotein reductase] + O2 = (19R,20S)-epoxy-(4Z,7Z,10Z,13Z,16Z)-docosapentaenoate + oxidized [NADPH--hemoprotein reductase] + H2O + H(+) [RHEA:52120]
  17beta-estradiol + reduced [NADPH--hemoprotein reductase] + O2 = 4-hydroxy-17beta-estradiol + oxidized [NADPH--hemoprotein reductase] + H2O + H(+) [RHEA:47280]
  all-trans-retinal + reduced [NADPH--hemoprotein reductase] + O2 = all-trans-retinoate + oxidized [NADPH--hemoprotein reductase] + H2O + 2 H(+) [RHEA:42088]
  (13S)-hydroperoxy-(9Z,11E)-octadecadienoate = 13-oxo-(9Z,11E)-octadecadienoate + H2O [RHEA:48716]
  (5S)-hydroperoxy-(6E,8Z,11Z,14Z)-eicosatetraenoate = 5-oxo-(6E,8Z,11Z,14Z)-eicosatetraenoate + H2O [RHEA:48632]
  (15S)-hydroperoxy-(5Z,8Z,11Z,13E)-eicosatetraenoate = 15-oxo-(5Z,8Z,11Z,13E)-eicosatetraenoate + H2O [RHEA:48636]
  (12S)-hydroperoxy-(5Z,8Z,10E,14Z)-eicosatetraenoate = 12-oxo-(5Z,8Z,10E,14Z)-eicosatetraenoate + H2O [RHEA:37947]
  (5Z,8Z,11Z,14Z,17Z)-eicosapentaenoate + reduced [NADPH--hemoprotein reductase] + O2 = (17R,18S)-epoxy-(5Z,8Z,11Z,14Z)-eicosatetraenoate + oxidized [NADPH--hemoprotein reductase] + H2O + H(+) [RHEA:39779]
  (5Z,8Z,11Z,14Z)-eicosatetraenoate + reduced [NADPH--hemoprotein reductase] + O2 = 19-hydroxy-(5Z,8Z,11Z,14Z)-eicosatetraenoate + oxidized [NADPH--hemoprotein reductase] + H2O + H(+) [RHEA:39759]
Member: hydroperoxy icosatetraenoate dehydratase (EC 4.2.1.152). Genes: LOC109575587 (A0A6P5DML4)
  all-trans-retinol + reduced [NADPH--hemoprotein reductase] + O2 = all-trans-retinal + oxidized [NADPH--hemoprotein reductase] + 2 H2O + H(+) [RHEA:42092]
  estrone + reduced [NADPH--hemoprotein reductase] + O2 = 4-hydroxyestrone + oxidized [NADPH--hemoprotein reductase] + H2O + H(+) [RHEA:47292]
  estrone + reduced [NADPH--hemoprotein reductase] + O2 = 2-hydroxyestrone + oxidized [NADPH--hemoprotein reductase] + H2O + H(+) [RHEA:47208]
  17beta-estradiol + reduced [NADPH--hemoprotein reductase] + O2 = 2-hydroxy-17beta-estradiol + oxidized [NADPH--hemoprotein reductase] + H2O + H(+) [RHEA:47212]
  (5Z,8Z,11Z,14Z)-eicosatetraenoate + reduced [NADPH--hemoprotein reductase] + O2 = (14R,15S)-epoxy-(5Z,8Z,11Z)-eicosatrienoate + oxidized [NADPH--hemoprotein reductase] + H2O + H(+) [RHEA:49860]
  17beta-estradiol + reduced [NADPH--hemoprotein reductase] + O2 = 4-hydroxy-17beta-estradiol + oxidized [NADPH--hemoprotein reductase] + H2O + H(+) [RHEA:47280]
  (4Z,7Z,10Z,13Z,16Z,19Z)-docosahexaenoate + reduced [NADPH--hemoprotein reductase] + O2 = (19R,20S)-epoxy-(4Z,7Z,10Z,13Z,16Z)-docosapentaenoate + oxidized [NADPH--hemoprotein reductase] + H2O + H(+) [RHEA:52120]
  all-trans-retinal + reduced [NADPH--hemoprotein reductase] + O2 = all-trans-retinoate + oxidized [NADPH--hemoprotein reductase] + H2O + 2 H(+) [RHEA:42088]
  (15S)-hydroperoxy-(5Z,8Z,11Z,13E)-eicosatetraenoate = 15-oxo-(5Z,8Z,11Z,13E)-eicosatetraenoate + H2O [RHEA:48636]
  (13S)-hydroperoxy-(9Z,11E)-octadecadienoate = 13-oxo-(9Z,11E)-octadecadienoate + H2O [RHEA:48716]
  (5S)-hydroperoxy-(6E,8Z,11Z,14Z)-eicosatetraenoate = 5-oxo-(6E,8Z,11Z,14Z)-eicosatetraenoate + H2O [RHEA:48632]
  (12S)-hydroperoxy-(5Z,8Z,10E,14Z)-eicosatetraenoate = 12-oxo-(5Z,8Z,10E,14Z)-eicosatetraenoate + H2O [RHEA:37947]
  (5Z,8Z,11Z,14Z,17Z)-eicosapentaenoate + reduced [NADPH--hemoprotein reductase] + O2 = (17R,18S)-epoxy-(5Z,8Z,11Z,14Z)-eicosatetraenoate + oxidized [NADPH--hemoprotein reductase] + H2O + H(+) [RHEA:39779]
  (5Z,8Z,11Z,14Z)-eicosatetraenoate + reduced [NADPH--hemoprotein reductase] + O2 = 19-hydroxy-(5Z,8Z,11Z,14Z)-eicosatetraenoate + oxidized [NADPH--hemoprotein reductase] + H2O + H(+) [RHEA:39759]
Member: hydroperoxy icosatetraenoate dehydratase (EC 4.2.1.152). Genes: CYP1A2 (A0A6P5DNR5)
  all-trans-retinol + reduced [NADPH--hemoprotein reductase] + O2 = all-trans-retinal + oxidized [NADPH--hemoprotein reductase] + 2 H2O + H(+) [RHEA:42092]
  estrone + reduced [NADPH--hemoprotein reductase] + O2 = 4-hydroxyestrone + oxidized [NADPH--hemoprotein reductase] + H2O + H(+) [RHEA:47292]
  estrone + reduced [NADPH--hemoprotein reductase] + O2 = 2-hydroxyestrone + oxidized [NADPH--hemoprotein reductase] + H2O + H(+) [RHEA:47208]
  17beta-estradiol + reduced [NADPH--hemoprotein reductase] + O2 = 2-hydroxy-17beta-estradiol + oxidized [NADPH--hemoprotein reductase] + H2O + H(+) [RHEA:47212]
  (5Z,8Z,11Z,14Z)-eicosatetraenoate + reduced [NADPH--hemoprotein reductase] + O2 = (14R,15S)-epoxy-(5Z,8Z,11Z)-eicosatrienoate + oxidized [NADPH--hemoprotein reductase] + H2O + H(+) [RHEA:49860]
  (4Z,7Z,10Z,13Z,16Z,19Z)-docosahexaenoate + reduced [NADPH--hemoprotein reductase] + O2 = (19R,20S)-epoxy-(4Z,7Z,10Z,13Z,16Z)-docosapentaenoate + oxidized [NADPH--hemoprotein reductase] + H2O + H(+) [RHEA:52120]
  17beta-estradiol + reduced [NADPH--hemoprotein reductase] + O2 = 4-hydroxy-17beta-estradiol + oxidized [NADPH--hemoprotein reductase] + H2O + H(+) [RHEA:47280]
  all-trans-retinal + reduced [NADPH--hemoprotein reductase] + O2 = all-trans-retinoate + oxidized [NADPH--hemoprotein reductase] + H2O + 2 H(+) [RHEA:42088]
  (5S)-hydroperoxy-(6E,8Z,11Z,14Z)-eicosatetraenoate = 5-oxo-(6E,8Z,11Z,14Z)-eicosatetraenoate + H2O [RHEA:48632]
  (15S)-hydroperoxy-(5Z,8Z,11Z,13E)-eicosatetraenoate = 15-oxo-(5Z,8Z,11Z,13E)-eicosatetraenoate + H2O [RHEA:48636]
  (12S)-hydroperoxy-(5Z,8Z,10E,14Z)-eicosatetraenoate = 12-oxo-(5Z,8Z,10E,14Z)-eicosatetraenoate + H2O [RHEA:37947]
  (13S)-hydroperoxy-(9Z,11E)-octadecadienoate = 13-oxo-(9Z,11E)-octadecadienoate + H2O [RHEA:48716]
  (5Z,8Z,11Z,14Z,17Z)-eicosapentaenoate + reduced [NADPH--hemoprotein reductase] + O2 = (17R,18S)-epoxy-(5Z,8Z,11Z,14Z)-eicosatetraenoate + oxidized [NADPH--hemoprotein reductase] + H2O + H(+) [RHEA:39779]
  (5Z,8Z,11Z,14Z)-eicosatetraenoate + reduced [NADPH--hemoprotein reductase] + O2 = 19-hydroxy-(5Z,8Z,11Z,14Z)-eicosatetraenoate + oxidized [NADPH--hemoprotein reductase] + H2O + H(+) [RHEA:39759]
